Phosphotransferase system (PTS) - Yersinia kristensenii
KEGG pathway yki02060
Organism: Yersinia kristensenii (Prokaryotes > Bacteria > Enterobacteria > Yersinia)
Genes are placed on KEGG's reference pathway by orthology. The organism may not use every step.
Class: Environmental Information Processing > Membrane transport

The phosphoenolpyruvate (PEP)-dependent phosphotransferase system (PTS) is a major mechanism used by bacteria for uptake of carbohydrates, particularly hexoses, hexitols, and disaccharides, where the source of energy is from PEP. The PTS consists of two general components, enzyme I (EI) and histidine phosphocarrier protein (HPr), and of membrane-bound sugar specific permeases (enzymes II). Each enzyme II (EII) complex consists of one or two hydrophobic integral membrane domains (domains C and D) and two hydrophilic domains (domains A and B). EII complexes may exist as distinct proteins or as a single multidomain protein. The PTS catalyzes the uptake of carbohydrates and their conversion into their respective phosphoesters during transport. There are four successive phosphoryl transfers in the PTS. Initial autophosphorylation of EI, using PEP as a substrate, is followed by transfer of the phosphoryl group from EI to HPr. EIIA catalyzes the self-phosphoryl transfer from HPr after which the phosphoryl group is transferred to histidine or cysteine residues of EIIB. The sugar is transported through the membrane-bound EIIC and is phosphorylated by the appropriate sugar-specific EIIB.

## Interactions and regulation (reference wiring, genes placed by orthology)
  ptsI activates ptsH by phosphorylation.
  ptsH activates the complex of crr + ptsG, HRD70_19880 [nagE], the complex of HRD70_15570 [malX] + crr, HRD70_12035 [bglF], the complex of ascF + crr, the complex of treB + crr, the complex of murP + crr, the complex of chbC/HRD70_11400 [celB]/HRD70_04240 [celB] + HRD70_09560 [celA]/HRD70_11405 [celA]/HRD70_04235 [celA] + chbA/HRD70_11390 [celC]/HRD70_04255 [celC], HRD70_04100 [mtlA], the complex of HRD70_13800 [manZ] + HRD70_13805 [manY] + manX, the complex of HRD70_08975 [sorM] + HRD70_08980 [sorA] + HRD70_08985 [sorB] + HRD70_08990 [sorF], the complex of agaV + HRD70_16985 [agaE] + HRD70_16980 [agaW] + HRD70_16990 [agaF]/HRD70_01515 [agaF], the complex of agaB + HRD70_16990 [agaF]/HRD70_01515 [agaF] + agaD + agaC, the complex of HRD70_10240 [srlE] + srlB + HRD70_10245 [srlA] and the complex of HRD70_11555 [ulaA] + HRD70_11565 [ulaC] + HRD70_11560 [ulaB] by phosphorylation.
  The complex of crr + ptsG is linked to D-Glucose 6-phosphate (relation type not given).
  The complex of HRD70_13800 [manZ] + HRD70_13805 [manY] + manX is linked to D-Mannose 6-phosphate (relation type not given).
  HRD70_19880 [nagE] is linked to N-Acetyl-D-glucosamine 6-phosphate (relation type not given).
  The complex of HRD70_15570 [malX] + crr is linked to Maltose 6'-phosphate/D-Glucose 6-phosphate (relation type not given).
  The complex of HRD70_08975 [sorM] + HRD70_08980 [sorA] + HRD70_08985 [sorB] + HRD70_08990 [sorF] is linked to Sorbose 1-phosphate (relation type not given).
  HRD70_12035 [bglF] is linked to Arbutin 6-phosphate/Salicin 6-phosphate (relation type not given).
  The complex of ascF + crr is linked to Arbutin 6-phosphate/Salicin 6-phosphate/6-Phospho-beta-D-glucosyl-(1,4)-D-glucose (relation type not given).
  The complex of agaB + HRD70_16990 [agaF]/HRD70_01515 [agaF] + agaD + agaC is linked to D-Galactosamine 6-phosphate (relation type not given).
  The complex of agaV + HRD70_16985 [agaE] + HRD70_16980 [agaW] + HRD70_16990 [agaF]/HRD70_01515 [agaF] is linked to N-Acetyl-D-galactosamine 6-phosphate (relation type not given).
  The complex of murP + crr is linked to N-Acetylmuramic acid 6-phosphate (relation type not given).
  The complex of treB + crr is linked to alpha,alpha'-Trehalose 6-phosphate (relation type not given).
  The complex of HRD70_10240 [srlE] + srlB + HRD70_10245 [srlA] is linked to Sorbitol 6-phosphate (relation type not given).
  HRD70_04100 [mtlA] is linked to D-Mannitol 1-phosphate (relation type not given).
  The complex of HRD70_11555 [ulaA] + HRD70_11565 [ulaC] + HRD70_11560 [ulaB] is linked to L-Ascorbate 6-phosphate (relation type not given).
  The complex of chbC/HRD70_11400 [celB]/HRD70_04240 [celB] + HRD70_09560 [celA]/HRD70_11405 [celA]/HRD70_04235 [celA] + chbA/HRD70_11390 [celC]/HRD70_04255 [celC] is linked to N,N'-Diacetylchitobiose 6'-phosphate/6-Phospho-beta-D-glucosyl-(1,4)-D-glucose (relation type not given).
  ptsI activates fruB/ptsH by phosphorylation.
  fruB/ptsH activates fruA by phosphorylation.
  D-Glucose is linked to the complex of crr + ptsG (relation type not given).
  D-Mannose is linked to the complex of HRD70_13800 [manZ] + HRD70_13805 [manY] + manX (relation type not given).
  fruK is linked to beta-D-Fructose 1,6-bisphosphate (relation type not given).
  N-Acetyl-D-glucosamine is linked to HRD70_19880 [nagE] (relation type not given).
  Maltose/D-Glucose is linked to the complex of HRD70_15570 [malX] + crr (relation type not given).
  Sorbose is linked to the complex of HRD70_08975 [sorM] + HRD70_08980 [sorA] + HRD70_08985 [sorB] + HRD70_08990 [sorF] (relation type not given).
  ptsP activates npr by phosphorylation.
  npr activates ptsN by phosphorylation.
  Arbutin/Salicin is linked to HRD70_12035 [bglF] (relation type not given).
  Arbutin/Salicin/Cellobiose is linked to the complex of ascF + crr (relation type not given).
  N-Acetyl-D-galactosamine is linked to the complex of agaV + HRD70_16985 [agaE] + HRD70_16980 [agaW] + HRD70_16990 [agaF]/HRD70_01515 [agaF] (relation type not given).
  D-Galactosamine is linked to the complex of agaB + HRD70_16990 [agaF]/HRD70_01515 [agaF] + agaD + agaC (relation type not given).
  Nitrogen is linked to ptsN (relation type not given).
  alpha,alpha-Trehalose is linked to the complex of treB + crr (relation type not given).
  N-Acetylmuramate is linked to the complex of murP + crr (relation type not given).
  D-Sorbitol is linked to the complex of HRD70_10240 [srlE] + srlB + HRD70_10245 [srlA] (relation type not given).
  Mannitol is linked to HRD70_04100 [mtlA] (relation type not given).
  Ascorbate is linked to the complex of HRD70_11555 [ulaA] + HRD70_11565 [ulaC] + HRD70_11560 [ulaB] (relation type not given).
  Cellobiose/Chitobiose is linked to the complex of chbC/HRD70_11400 [celB]/HRD70_04240 [celB] + HRD70_09560 [celA]/HRD70_11405 [celA]/HRD70_04235 [celA] + chbA/HRD70_11390 [celC]/HRD70_04255 [celC] (relation type not given).

## Genes
  ptsI (HRD70_10870): phosphoenolpyruvate-protein phosphotransferase PtsI [K08483; EC 2.7.3.9]
  ptsH (HRD70_10875): phosphocarrier protein Hpr [K02784]
  crr (HRD70_10865): PTS glucose transporter subunit IIA [K02777; EC 2.7.1.-]
  ptsG (HRD70_13380): PTS glucose transporter subunit IIBC [K02779; EC 2.7.1.199]
  HRD70_19880: PTS transporter subunit EIIC [K02804; EC 2.7.1.193]
  HRD70_15570: PTS maltose transporter subunit IICB [K02791; EC 2.7.1.199, 2.7.1.208]
  HRD70_12035: PTS transporter subunit EIIC [K02757; EC 2.7.1.-]
  ascF (HRD70_11185): PTS cellobiose/arbutin/salicin transporter subunit IIBC [K02753; EC 2.7.1.-]
  HRD70_21540: PTS transporter subunit EIIC [K02750; EC 2.7.1.208, 2.7.1.-]
  treB (HRD70_02140): PTS trehalose transporter subunit IIBC [K02819; EC 2.7.1.201]
  murP (HRD70_01710): PTS N-acetylmuramic acid transporter subunit IIBC [K11192; EC 2.7.1.192]
  HRD70_04100: PTS mannitol transporter subunit IICBA [K02800; EC 2.7.1.197]
  chbA (HRD70_09575): PTS N,N'-diacetylchitobiose transporter subunit IIA [K02759; EC 2.7.1.196, 2.7.1.205]
  HRD70_11390: PTS lactose/cellobiose transporter subunit IIA [K02759; EC 2.7.1.196, 2.7.1.205]
  HRD70_04255: PTS lactose/cellobiose transporter subunit IIA [K02759; EC 2.7.1.196, 2.7.1.205]
  HRD70_09560: PTS sugar transporter subunit IIB [K02760; EC 2.7.1.196, 2.7.1.205]
  HRD70_11405: PTS sugar transporter subunit IIB [K02760; EC 2.7.1.196, 2.7.1.205]
  HRD70_04235: PTS sugar transporter subunit IIB [K02760; EC 2.7.1.196, 2.7.1.205]
  chbC (HRD70_09565): PTS N,N'-diacetylchitobiose transporter subunit IIC [K02761]
  HRD70_11400: PTS sugar transporter subunit IIC [K02761]
  HRD70_04240: PTS sugar transporter subunit IIC [K02761]
  manX (HRD70_13810): PTS mannose transporter subunit IIAB [K02794; EC 2.7.1.191]
  HRD70_13805: PTS mannose/fructose/sorbose transporter subunit IIC [K02795]
  HRD70_13800: PTS mannose transporter subunit IID [K02796]
  HRD70_08990: PTS sorbose transporter subunit IIA [K02812; EC 2.7.1.206]
  HRD70_08985: PTS sugar transporter subunit IIB [K02813; EC 2.7.1.206]
  HRD70_08980: PTS mannose/fructose/sorbose transporter subunit IIC [K02814]
  HRD70_08975: PTS system mannose/fructose/sorbose family transporter subunit IID [K02815]
  HRD70_16990: PTS sugar transporter subunit IIA [K02744; EC 2.7.1.-]
  HRD70_01515: PTS sugar transporter subunit IIA [K02744; EC 2.7.1.-]
  agaV (HRD70_16975): PTS N-acetylgalactosamine transporter subunit IIB [K02745; EC 2.7.1.-]
  HRD70_16980: PTS mannose/fructose/sorbose/N-acetylgalactosamine transporter subunit IIC [K02746]
  HRD70_16985: PTS mannose/fructose/sorbose transporter family subunit IID [K02747]
  agaB (HRD70_01500): PTS N-acetylgalactosamine transporter subunit IIB [K10984; EC 2.7.1.-]
  agaC (HRD70_01505): PTS N-acetylgalactosamine transporter subunit IIC [K10985]
  agaD (HRD70_01510): PTS N-acetylgalactosamine transporter subunit IID [K10986]
  srlB (HRD70_10235): PTS glucitol/sorbitol transporter subunit IIA [K02781; EC 2.7.1.198]
  HRD70_10240: PTS glucitol/sorbitol transporter subunit IIB [K02782; EC 2.7.1.198]
  HRD70_10245: PTS glucitol/sorbitol transporter subunit IIC [K02783]
  HRD70_11565: PTS sugar transporter subunit IIA [K02821; EC 2.7.1.194]
  HRD70_11560: PTS sugar transporter subunit IIB [K02822; EC 2.7.1.194]
  HRD70_11555: PTS ascorbate transporter subunit IIC [K03475]
  fruB (HRD70_12195): fused PTS fructose transporter subunit IIA/HPr protein [K11183; EC 2.7.1.202]
  fruA (HRD70_12205): PTS fructose transporter subunit IIBC [K02770; EC 2.7.1.202]
  fruK (HRD70_12200): 1-phosphofructokinase [K00882; EC 2.7.1.56]
  ptsP (HRD70_00180): phosphoenolpyruvate--protein phosphotransferase [K08484; EC 2.7.3.9]
  npr (HRD70_02115): PTS phosphocarrier protein NPr [K08485]
  ptsN (HRD70_02105): PTS IIA-like nitrogen regulatory protein PtsN [K02806; EC 2.7.1.-]

## Compounds on the reference map, across all species
Pyruvate; D-Glucose; Ascorbate; Phosphoenolpyruvate; Sucrose; D-Glucose 6-phosphate; D-Fructose; D-Galactose; N-Acetyl-D-glucosamine; D-Mannose; Cellobiose; Maltose; Lactose; D-Mannose 6-phosphate; D-Glucosamine; D-Glucosamine 6-phosphate; D-Fructose 1,6-bisphosphate; N-Acetyl-D-glucosamine 6-phosphate; Mannitol; D-Mannitol 1-phosphate; alpha,alpha'-Trehalose 6-phosphate; Nitrogen; D-Sorbitol; alpha,alpha-Trehalose; D-Fructose 1-phosphate; Sorbitol 6-phosphate; D-Galactose 6-phosphate; N-Acetyl-D-galactosamine; Salicin; Sorbose; Chitobiose; Galactitol; D-Glucoside; D-Galactosamine; N-Acetylmuramate; Sorbose 1-phosphate; Maltose 6'-phosphate; 2-Amino-2-deoxy-D-gluconate; 6-Phospho-beta-D-glucosyl-(1,4)-D-glucose; Lactose 6'-phosphate; Arbutin; Arbutin 6-phosphate; Salicin 6-phosphate; Galactitol 1-phosphate; N-Acetyl-D-galactosamine 6-phosphate; D-Galactosamine 6-phosphate; 2-O-(alpha-D-Mannosyl)-D-glycerate; L-Ascorbate 6-phosphate; Fructoselysine; Fructoselysine 6-phosphate; Sucrose 6-phosphate; N-Acetylmuramic acid 6-phosphate; 2-O-(6-Phospho-alpha-mannosyl)-D-glycerate; D-Glucosaminate-6-phosphate; Glucoselysine; Glucoselysine-6-phosphate; N,N'-Diacetylchitobiose 6'-phosphate

## Related pathways
  Fructose and mannose metabolism
